Organism: Convivina intestini. Proteins placed by automatic annotation (unreviewed entries).

Sub-pathway: UMP from uracil
Step 1 of 1: uracil phosphoribosyltransferase (EC 2.4.2.9). Genes: upp (C7384_101414, A0A2U1DFP1)
  UMP + diphosphate = 5-phospho-alpha-D-ribose 1-diphosphate + uracil [RHEA:13017]

Sub-pathway: UMP from uridine
Step 1 of 1: uridine/cytidine kinase (EC 2.7.1.48). Genes: udk (C7384_102193, A0A2U1DCG3)
  cytidine + ATP = CMP + ADP + H(+) [RHEA:24674]
  uridine + ATP = UMP + ADP + H(+) [RHEA:16825]

Pathway: UMP biosynthesis via salvage pathway (pyrimidine metabolism) in Convivina intestini.
